A KEGG organism pathway
Organism: Sideroxydans lithotrophicus (Prokaryotes > Bacteria > Betaproteobacteria > Sideroxydans)
Genes are placed on KEGG's reference pathway by orthology. The organism may not use every step.

## Reactions
- di-trans,poly-cis-Undecaprenyl diphosphate => di-trans,poly-cis-Undecaprenyl phosphate. di-trans,poly-cis-Undecaprenyl diphosphate + H2O <=> di-trans,poly-cis-Undecaprenyl phosphate + Orthophosphate (R05627, EC 3.6.1.27). Catalysed by undecaprenyl-diphosphatase: Slit_2920; undecaprenyl-diphosphatase: Slit_2468.

The pathway described above: Teichoic acid biosynthesis - Sideroxydans lithotrophicus
KEGG pathway slt00552
Class: Metabolism > Glycan biosynthesis and metabolism

Teichoic acids (TAs) are a class of cell surface glycopolymers found in the cell wall of Gram-positive bacteria. They are anionic polymers consisting of glycerol phosphate (GroP) or ribitol phosphate (RboP) repeat units linked by phosphodiester bonds. There are two types of teichoic acids: wall teichoic acid (WTA), which is attached to peptidoglycan by a disaccharide linkage unit, and lipoteichoic acid (LTA), which is attached to the plasma membrane by the Glc-DAG anchor. The repat units of both WTA and LTA may further be modified by glycosyl residues and/or D-alanine esters, generating structural variations.
